Target: GSR
Organism: Homo sapiens
Evidence: text mining, prediction, high-throughput screens or automatic expansion of pathway diagrams; not curated as such by hand
Identifier: P00390
Protein name: Glutathione reductase, mitochondrial

Text-mined or predicted regulation:
- NFE2L2 (Nuclear factor erythroid 2-related factor 2) induces transcription of GSR [ExTRI, GEREDB; PMID 12716947, 19028565, 20384467, 21538894, 24525405]
- YBX3 (Y-box-binding protein 3) induces transcription of GSR [ExTRI; PMID 1542022, 2256675]
- MAFA (Transcription factor MafA) induces transcription of GSR [ExTRI; PMID 23737644]
- PDX1 (Pancreas/duodenum homeobox protein 1) induces transcription of GSR [ExTRI; PMID 23737644]
- ZBTB16 (Zinc finger and BTB domain-containing protein 16) induces transcription of GSR [ExTRI; PMID 9710637]
- Transcription factors without a cited paper, each regulates transcription of GSR: CEBPA, CTCF, E2F4, EGR1, ESR1, ETS1, FOS, FOXA1, GATA3, HNF4A, MITF, RUNX1, SPI1, STAT1, TFAP2C [PAZAR, DoRothEA confidence D]; E2F1 [ENCODE-proximal]; GATA2 [HOCOMOCO, PAZAR, DoRothEA confidence C]; PRDM1, ZBTB11 [ReMap, DoRothEA confidence D]; TP53 [ARACNe-GTEx, PAZAR, DoRothEA confidence D]